Tetrahydrofolate interconversion in Lynx canadensis

Class: One-carbon metabolism. Proteins placed by automatic annotation (unreviewed entries).

Member: glycine hydroxymethyltransferase (EC 2.1.2.1). Genes: SHMT2 (A0A667G756), SHMT1 (A0A667HC18)
  (6R)-5,10-methylene-5,6,7,8-tetrahydrofolate + glycine + H2O = (6S)-5,6,7,8-tetrahydrofolate + L-serine [RHEA:15481]
Member: methylenetetrahydrofolate reductase (NADPH) (EC 1.5.1.53); methylenetetrahydrofolate reductase [NAD(P)H] (EC 1.5.1.20). Genes: MTHFR (A0A667ILN2)
  (6S)-5-methyl-5,6,7,8-tetrahydrofolate + NADP(+) = (6R)-5,10-methylene-5,6,7,8-tetrahydrofolate + NADPH + H(+) [RHEA:19817]
Member: methenyltetrahydrofolate cyclohydrolase (EC 3.5.4.9); formate--tetrahydrofolate ligase (EC 6.3.4.3). Genes: MTHFD1 (A0A667FSF4)
  (6R)-5,10-methenyltetrahydrofolate + H2O = (6R)-10-formyltetrahydrofolate + H(+) [RHEA:23700]
  (6S)-5,6,7,8-tetrahydrofolate + formate + ATP = (6R)-10-formyltetrahydrofolate + ADP + phosphate [RHEA:20221]
Other members. Genes: MTHFD1L (A0A667FMM6)
